A KEGG organism pathway
Organism: Candidatus Ruthia magnifica (Calyptogena magnifica) (Prokaryotes > Bacteria > other Gammaproteobacteria > Ruthturnera)
Projected from a reference pathway through KEGG orthologs, so not all of it need apply to this organism.

[Genes]
  Rmag_0320: UvrD/REP helicase [K03657; EC 5.6.2.4]
  Rmag_0946: Exodeoxyribonuclease I subunit [K01141; EC 3.1.11.1]

Name of this pathway: Mismatch repair - Candidatus Ruthia magnifica (Calyptogena magnifica)
KEGG pathway rma03430
Class: Genetic Information Processing > Replication and repair
